Pentose phosphate pathway in Tabanus bromius

Class: Carbohydrate degradation. Proteins placed by automatic annotation (unreviewed entries).

Sub-pathway: D-glyceraldehyde 3-phosphate and beta-D-fructose 6-phosphate from D-ribose 5-phosphate and D-xylulose 5-phosphate (non-oxidative stage)
Step 2 of 3: transaldolase (EC 2.2.1.2). Genes: A0A0K8TT07
  D-sedoheptulose 7-phosphate + D-glyceraldehyde 3-phosphate = D-erythrose 4-phosphate + beta-D-fructose 6-phosphate [RHEA:17053]

Sub-pathway: D-ribulose 5-phosphate from D-glucose 6-phosphate (oxidative stage)
Step 3 of 3: phosphogluconate dehydrogenase (NADP(+)-dependent, decarboxylating) (EC 1.1.1.44). Genes: A0A0K8TKW0
  6-phospho-D-gluconate + NADP(+) = D-ribulose 5-phosphate + CO2 + NADPH [RHEA:10116]
